Bmx
Organism: Mus musculus (translated from human by orthology)
Evidence: text mining, prediction, high-throughput screens or automatic expansion of pathway diagrams; not curated as such by hand
Identifier: P97504
Protein name: Cytoplasmic tyrosine-protein kinase BMX

Text-mined or predicted regulation:
Egf (Pro-epidermal growth factor) acts on Bmx [BEL-Large-Corpus; PMID 17823122]
Igf1r acts on Bmx [NetworKIN; PMID 17570479]
Insr (Insulin receptor) acts on Bmx [NetworKIN; PMID 17570479]
Stat5a (Signal transducer and activator of transcription 5A) induces transcription of Bmx [ExTRI; PMID 9373245]
Transcription factors without a cited paper, each regulates transcription of Bmx: Ctcf, Egr1, Fos, Mitf, Spi1, Stat1 [PAZAR, DoRothEA confidence D]; Gata2 [ENCODE-proximal, PAZAR, DoRothEA confidence D]; Tal1 [ARACNe-GTEx, PAZAR, DoRothEA confidence D]
Phosphorylation at Tyr40 by Egf [BEL-Large-Corpus; PMID 17823122]